# Oxidative phosphorylation - Cebus imitator (Panamanian white-faced capuchin)
KEGG pathway cimi00190
Organism: Cebus imitator (Panamanian white-faced capuchin) (Eukaryotes > Animals > Mammals > Primates)
Derived from the reference map by orthology, which does not show that the pathway is active here.
Class: Metabolism > Energy metabolism

Reactions
* Succinate + Quinone => Fumarate + Hydroquinone. Quinone + Succinate <=> Hydroquinone + Fumarate (R02164, EC 1.3.5.1). Catalysed by succinate dehydrogenase (ubiquinone) flavoprotein subunit: SDHA (108297730); succinate dehydrogenase (ubiquinone) iron-sulfur subunit: SDHB (108287259); succinate dehydrogenase (ubiquinone) cytochrome b560 subunit: 108282309, SDHC (108293638), 108313212; succinate dehydrogenase (ubiquinone) membrane anchor subunit: SDHD (108295470).
* Ubiquinone + NADH + H+ => Ubiquinol + NAD+. Ubiquinone + NADH + H+ + 4 H+ <=> Ubiquinol + NAD+ + 4 H+ (R11945, EC 7.1.1.2). Catalysed by NADH dehydrogenase (ubiquinone) Fe-S protein 1: NDUFS1 (108310134); NADH dehydrogenase (ubiquinone) Fe-S protein 2: NDUFS2 (108293610); NADH dehydrogenase (ubiquinone) Fe-S protein 3: NDUFS3 (108304836); NADH dehydrogenase (ubiquinone) Fe-S protein 7: NDUFS7 (108293147); NADH dehydrogenase (ubiquinone) Fe-S protein 8: 108305631, NDUFS8 (108310175); NADH dehydrogenase (ubiquinone) flavoprotein 1: NDUFV1 (108310187); NADH dehydrogenase (ubiquinone) flavoprotein 2: NDUFV2 (108314835).
* Ubiquinone + Succinate <=> Ubiquinol + Fumarate (R13223, EC 1.3.5.1). Catalysed by succinate dehydrogenase (ubiquinone) flavoprotein subunit: SDHA; succinate dehydrogenase (ubiquinone) iron-sulfur subunit: SDHB.

Other genes on the map
* 108281471: cytochrome c oxidase subunit 6c [K02268]
* 108281827: NADH dehydrogenase (ubiquinone) 1 alpha subcomplex subunit 4 [K03948]
* 108281951: cytochrome c [K08738]
* LHPP (108282091): phospholysine phosphohistidine inorganic pyrophosphate phosphatase isoform X1 [K11725; EC 3.6.1.1, 3.1.3.-]
* NDUFA3 (108282169): NADH dehydrogenase [ubiquinone] 1 alpha subcomplex subunit 3 [K03947]
* 108282471: NADH dehydrogenase (ubiquinone) 1 beta subcomplex subunit 11 [K11351]
* 108282511: F-type H+-transporting ATPase subunit g [K02140]
* 108282800: NADH dehydrogenase (ubiquinone) 1 alpha subcomplex subunit 4 [K03948]
* ATP5PB (108283157): ATP synthase F(0) complex subunit B1, mitochondrial [K02127]
* 108283344: ubiquinol-cytochrome c reductase subunit 9 [K00419]
* NDUFB2 (108283416): NADH dehydrogenase [ubiquinone] 1 beta subcomplex subunit 2, mitochondrial isoform X1 [K03958]
* 108283532: cytochrome b-c1 complex subunit Rieske, mitochondrial [K00411; EC 7.1.1.8]
* NDUFA7 (108283641): NADH dehydrogenase [ubiquinone] 1 alpha subcomplex subunit 7 [K03951]
* ATP6V1D (108284134): V-type proton ATPase subunit D [K02149]
* 108284587: cytochrome c oxidase subunit 7c [K02272]
* NDUFA13 (108284596): NADH dehydrogenase [ubiquinone] 1 alpha subcomplex subunit 13 [K11353]
* ATP5MC2 (108284890): ATP synthase F(0) complex subunit C2, mitochondrial [K02128]
* NDUFC1 (108285589): NADH dehydrogenase [ubiquinone] 1 subunit C1, mitochondrial [K03967]
* NDUFA8 (108285862): NADH dehydrogenase [ubiquinone] 1 alpha subcomplex subunit 8 [K03952]
* 108285879: LOW QUALITY PROTEIN: V-type proton ATPase subunit B, brain isoform-like [K02147]
* ATP5F1E (108285927): ATP synthase subunit epsilon, mitochondrial [K02135]
* 108286354: cytochrome c oxidase subunit 6b [K02267]
* ATP4A (108286357): potassium-transporting ATPase alpha chain 1 [K01542; EC 7.2.2.19]
* ATP6V0A4 (108286441): V-type proton ATPase 116 kDa subunit a [K02154]
* 108286901: cytochrome c oxidase subunit 6c [K02268]
* ATP6V1G3 (108287566): V-type proton ATPase subunit G 3 [K02152]
* 108287591: NADH dehydrogenase (ubiquinone) 1 beta subcomplex subunit 3 [K03959]
* 108287657: F-type H+-transporting ATPase subunit 6 [K02131]
* 108287666: F-type H+-transporting ATPase subunit g [K02140]
* NDUFB5 (108287738): NADH dehydrogenase [ubiquinone] 1 beta subcomplex subunit 5, mitochondrial isoform X1 [K03961]
* 108287887: F-type H+-transporting ATPase subunit g [K02140]
* 108287918: cytochrome c oxidase subunit 7a [K02270]
* 108288191: cytochrome c [K08738]
* 108288290: V-type H+-transporting ATPase subunit e [K02153]
* 108288406: cytochrome c oxidase subunit 7c [K02272]
* 108288619: ubiquinol-cytochrome c reductase subunit 7 [K00417]
* 108288636: cytochrome c [K08738]
* NDUFA5 (108288663): NADH dehydrogenase [ubiquinone] 1 alpha subcomplex subunit 5 [K03949]
* 108288820: NADH dehydrogenase (ubiquinone) 1 alpha subcomplex subunit 4 [K03948]
* NDUFS5 (108288862): NADH dehydrogenase [ubiquinone] iron-sulfur protein 5 [K03938]
* 108288888: cytochrome c oxidase subunit 7c [K02272]
* 108289059: ubiquinol-cytochrome c reductase subunit 8 [K00418]
* 108289277: NADH dehydrogenase (ubiquinone) 1 alpha subcomplex subunit 3 [K03947]
* 108289302: NADH dehydrogenase (ubiquinone) 1 alpha/beta subcomplex 1, acyl-carrier protein [K03955]
* 108289584: NADH dehydrogenase (ubiquinone) 1 alpha subcomplex subunit 4 [K03948]
* 108289712: V-type H+-transporting ATPase subunit E [K02150]
* ATP6V0A1 (108289768): V-type proton ATPase 116 kDa subunit a1 [K02154]
* 108289843: F-type H+-transporting ATPase subunit 6 [K02131]
* 108290000: cytochrome c oxidase subunit 7c [K02272]
* 108290168: cytochrome c [K08738]
* 108290299: V-type H+-transporting ATPase subunit e [K02153]
* 108290453: cytochrome c [K08738]
* NDUFA6 (108290471): NADH dehydrogenase [ubiquinone] 1 alpha subcomplex subunit 6 [K03950]
* 108290757: NADH dehydrogenase (ubiquinone) Fe-S protein 5 [K03938]
* NDUFB10 (108290944): NADH dehydrogenase [ubiquinone] 1 beta subcomplex subunit 10 [K03966]
* ATP6V0C (108291022): V-type proton ATPase 16 kDa proteolipid subunit [K02155]
* NDUFA1 (108291046): NADH dehydrogenase [ubiquinone] 1 alpha subcomplex subunit 1 [K03945]
* 108291317: ubiquinol-cytochrome c reductase cytochrome c1 subunit [K00413]
* 108291340: cytochrome b-c1 complex subunit 1, mitochondrial isoform X1 [K00414]
* 108291363: NADH dehydrogenase (ubiquinone) Fe-S protein 5 [K03938]
* 108291574: NADH dehydrogenase (ubiquinone) 1 beta subcomplex subunit 3 [K03959]
* ATP6V1E2 (108292087): V-type proton ATPase subunit E 2 [K02150]
* 108292179: cytochrome c oxidase subunit 6a [K02266]
* 108292295: cytochrome c oxidase subunit 7b [K02271]
* NDUFB4 (108292544): NADH dehydrogenase [ubiquinone] 1 beta subcomplex subunit 4 [K03960]
* 108293152: ubiquinol-cytochrome c reductase subunit 10 [K00420]
* ATP5F1D (108293174): ATP synthase subunit delta, mitochondrial [K02134]
* ATP12A (108293398): potassium-transporting ATPase alpha chain 2 [K01544; EC 7.2.2.19]
* 108293421: NADH dehydrogenase (ubiquinone) 1 alpha subcomplex subunit 3 [K03947]
* 108293503: cytochrome c oxidase subunit 4 [K02263]
* 108293847: cytochrome c [K08738]
* 108293926: cytochrome c oxidase subunit 6a [K02266]
* NDUFA12 (108294133): NADH dehydrogenase [ubiquinone] 1 alpha subcomplex subunit 12 [K11352]
* NDUFS6 (108294188): NADH dehydrogenase [ubiquinone] iron-sulfur protein 6, mitochondrial [K03939]
* 108294769: LOW QUALITY PROTEIN: cytochrome b-c1 complex subunit 2, mitochondrial-like [K00415]
* PPA2 (108294844): inorganic pyrophosphatase 2, mitochondrial isoform X1 [K01507; EC 3.6.1.1]
* ATP6V1E1 (108294865): V-type proton ATPase subunit E 1 [K02150]
* 108294894: cytochrome c oxidase subunit 8 [K02273]
* NDUFB11 (108295527): NADH dehydrogenase [ubiquinone] 1 beta subcomplex subunit 11, mitochondrial [K11351]
* 108295742: F-type H+-transporting ATPase subunit e [K02129]
* 108295926: cytochrome c oxidase subunit 6c [K02268]
* NDUFA10 (108296052): NADH dehydrogenase [ubiquinone] 1 alpha subcomplex subunit 10, mitochondrial [K03954]
* 108296115: NADH dehydrogenase (ubiquinone) 1 alpha subcomplex subunit 1 [K03945]
* NDUFC2 (108296268): NADH dehydrogenase [ubiquinone] 1 subunit C2 [K03968]
* 108296459: cytochrome c oxidase assembly protein subunit 17 [K02260]
* 108296738: F-type H+-transporting ATPase subunit g [K02140]
* 108296976: cytochrome c oxidase subunit 5a [K02264]
* ATP4B (108297110): potassium-transporting ATPase subunit beta [K01543; EC 7.2.2.19]
* 108297237: cytochrome c oxidase subunit 7b [K02271]
* NDUFB7 (108297603): NADH dehydrogenase [ubiquinone] 1 beta subcomplex subunit 7 [K03963]
* 108297639: F-type H+-transporting ATPase subunit g [K02140]
* ATP6AP1 (108298084): V-type proton ATPase subunit S1 [K03662]
* 108298133: V-type H+-transporting ATPase subunit e [K02153]
* 108298418: NADH dehydrogenase (ubiquinone) 1 alpha subcomplex subunit 1 [K03945]
* ATP5F1C (108298462): ATP synthase subunit gamma, mitochondrial isoform X1 [K02136]
* 108298729: F-type H+-transporting ATPase subunit c [K02128]
* 108298758: cytochrome c oxidase subunit 8 [K02273]
* 108299095: cytochrome c oxidase subunit 7c [K02272]
* 108299416: F-type H+-transporting ATPase subunit O [K02137]
* ATP6V0D2 (108299485): V-type proton ATPase subunit d 2 [K02146]
* ATP6V1B1 (108299631): V-type proton ATPase subunit B, kidney isoform isoform X2 [K02147]
* 108299683: cytochrome c [K08738]
* ATP6V1G2 (108299860): V-type proton ATPase subunit G 2 isoform X1 [K02152]
* 108300479: cytochrome c oxidase subunit 5a [K02264]
* ATP5MG (108300600): ATP synthase subunit g, mitochondrial isoform X1 [K02140]
* 108301038: cytochrome c oxidase subunit 5b [K02265]
* 108301039: F-type H+-transporting ATPase subunit g [K02140]
* 108301236: cytochrome c oxidase subunit 7a [K02270]
* 108301529: NADH dehydrogenase (ubiquinone) 1 beta subcomplex subunit 1 [K03957]
* COXFA4 (108301881): cytochrome c oxidase subunit NDUFA4 [K03948]
* 108301979: F-type H+-transporting ATPase subunit c [K02128]
* ATP6V1C2 (108302163): V-type proton ATPase subunit C 2 isoform X1 [K02148]
* 108302357: NADH dehydrogenase (ubiquinone) 1 beta subcomplex subunit 3 [K03959]
* 108302396: NADH dehydrogenase (ubiquinone) 1 alpha/beta subcomplex 1, acyl-carrier protein [K03955]
* ATP5PO (108302528): ATP synthase subunit O, mitochondrial isoform X1 [K02137]
* 108303153: NADH dehydrogenase (ubiquinone) 1 alpha subcomplex subunit 1 [K03945]
* 108303234: cytochrome c [K08738]
* 108303559: cytochrome c oxidase subunit 6a [K02266]
* 108304153: NADH dehydrogenase (ubiquinone) 1 alpha/beta subcomplex 1, acyl-carrier protein [K03955]
* 108304212: LOW QUALITY PROTEIN: cytochrome b-c1 complex subunit 2, mitochondrial-like [K00415]
* NDUFA11 (108304245): NADH dehydrogenase [ubiquinone] 1 alpha subcomplex subunit 11 [K03956]
* 108304352: NADH dehydrogenase (ubiquinone) 1 alpha subcomplex subunit 6 [K03950]
* 108304381: cytochrome c [K08738]
* 108304531: ubiquinol-cytochrome c reductase subunit 10 [K00420]
* ATP6V1C1 (108304661): V-type proton ATPase subunit C 1 [K02148]
* ATP5F1A (108305148): ATP synthase subunit alpha, mitochondrial [K02132]
* 108305303: cytochrome c [K08738]
* ATP6V1G1 (108305590): V-type proton ATPase subunit G 1 [K02152]
* 108305848: cytochrome c [K08738]
* 108305952: NADH dehydrogenase (ubiquinone) 1 alpha subcomplex subunit 3 [K03947]
* NDUFB9 (108305986): NADH dehydrogenase [ubiquinone] 1 beta subcomplex subunit 9 [K03965]
* 108306059: F-type H+-transporting ATPase subunit c [K02128]
* NDUFB8 (108306362): NADH dehydrogenase [ubiquinone] 1 beta subcomplex subunit 8, mitochondrial [K03964]
* 108306377: cytochrome c [K08738]
* COX15 (108306385): cytochrome c oxidase assembly protein COX15 homolog isoform X1 [K02259; EC 1.17.99.9]
* 108306453: protoheme IX farnesyltransferase, mitochondrial [K02257; EC 2.5.1.141]
* ATP6V1H (108306704): V-type proton ATPase subunit H isoform X1 [K02144]
* 108307026: F-type H+-transporting ATPase subunit f [K02130]
* 108307096: F-type H+-transporting ATPase subunit c [K02128]
* 108307160: ubiquinol-cytochrome c reductase subunit 8 [K00418]
* 108307291: cytochrome c [K08738]
* 108307375: F-type H+-transporting ATPase subunit f [K02130]
* NDUFS4 (108307761): NADH dehydrogenase [ubiquinone] iron-sulfur protein 4, mitochondrial isoform X1 [K03937]
* ATP5MF (108308052): ATP synthase subunit f, mitochondrial isoform X1 [K02130]
* 108308500: cytochrome b-c1 complex subunit 2, mitochondrial [K00415]
* NDUFAB1 (108308526): acyl carrier protein, mitochondrial [K03955]
* 108308963: cytochrome c oxidase subunit 7a [K02270]
* 108309123: F-type H+-transporting ATPase subunit gamma [K02136]
* 108309225: cytochrome c oxidase subunit 6b [K02267]
* ATP5PD (108309400): ATP synthase subunit d, mitochondrial [K02138]
* ATP5F1B (108309697): ATP synthase subunit beta, mitochondrial [K02133; EC 7.1.2.2]
* COXFA4L2 (108309719): NADH dehydrogenase [ubiquinone] 1 alpha subcomplex subunit 4-like 2 [K03948]
* NDUFA9 (108309991): NADH dehydrogenase [ubiquinone] 1 alpha subcomplex subunit 9, mitochondrial [K03953]
* NDUFA2 (108310101): NADH dehydrogenase [ubiquinone] 1 alpha subcomplex subunit 2 isoform X1 [K03946]
* TCIRG1 (108310171): V-type proton ATPase 116 kDa subunit a3 isoform X1 [K02154]
* 108310382: cytochrome c oxidase subunit 7c [K02272]
* 108310744: NADH dehydrogenase (ubiquinone) 1 alpha subcomplex subunit 1 [K03945]
* 108310838: F-type H+-transporting ATPase subunit e [K02129]
* ATP5MC3 (108311019): ATP synthase F(0) complex subunit C3, mitochondrial [K02128]
* NDUFV3 (108311216): NADH dehydrogenase [ubiquinone] flavoprotein 3, mitochondrial isoform X1 [K03944]
* 108311404: cytochrome c oxidase assembly protein subunit 11 [K02258]
* 108311510: NADH dehydrogenase (ubiquinone) 1 alpha subcomplex subunit 11 [K03956]
* ATP5ME (108311537): ATP synthase subunit e, mitochondrial [K02129]
* 108311641: cytochrome c [K08738]
* ATP6V0D1 (108311748): V-type proton ATPase subunit d 1 [K02146]
* ATP6V1B2 (108312016): V-type proton ATPase subunit B, brain isoform [K02147]
* 108312070: cytochrome c oxidase subunit 6a [K02266]
* ATP5MC1 (108312260): ATP synthase F(0) complex subunit C1, mitochondrial isoform X1 [K02128]
* 108312415: cytochrome c oxidase subunit 7b [K02271]
* 108312576: cytochrome c oxidase subunit 6c [K02268]
* ATP6V0B (108312715): V-type proton ATPase 21 kDa proteolipid subunit isoform X1 [K03661]
* 108312782: ubiquinol-cytochrome c reductase subunit 6 [K00416]
* ATP5PF (108313501): ATP synthase-coupling factor 6, mitochondrial isoform X1 [K02131]
* 108313879: cytochrome c [K08738]
* 108314371: NADH dehydrogenase (ubiquinone) 1 beta subcomplex subunit 4 [K03960]
* 108314664: cytochrome c oxidase subunit 4 [K02263]
* ATP6V0A2 (108315197): V-type proton ATPase 116 kDa subunit a2 isoform X1 [K02154]
* 108315252: NADH dehydrogenase (ubiquinone) 1 alpha subcomplex subunit 2 [K03946]
* 108315392: F-type H+-transporting ATPase subunit d [K02138]
* COX7A2L (108315514): cytochrome c oxidase subunit 7a [K02270]
* 108315695: ubiquinol-cytochrome c reductase subunit 9 [K00419]
* NDUFB3 (108315747): NADH dehydrogenase [ubiquinone] 1 beta subcomplex subunit 3 [K03959]
* 108316416: NADH dehydrogenase (ubiquinone) 1 beta subcomplex subunit 6 [K03962]
* 108316623: cytochrome c oxidase subunit 6b [K02267]
* 108316858: cytochrome c oxidase subunit 8 [K02273]
* 108316955: NADH dehydrogenase (ubiquinone) 1 alpha subcomplex subunit 4 [K03948]
* ATP6V1A (108317406): V-type proton ATPase catalytic subunit A [K02145; EC 7.1.2.2]
* 108317568: NADH dehydrogenase (ubiquinone) 1 alpha subcomplex subunit 5 [K03949]
* NDUFB6 (108317671): NADH dehydrogenase [ubiquinone] 1 beta subcomplex subunit 6 [K03962]
* PPA1 (108318106): inorganic pyrophosphatase [K01507; EC 3.6.1.1]
* 108318442: cytochrome c oxidase subunit 5b [K02265]
* ATP6V1F (108318474): V-type proton ATPase subunit F [K02151]
* 119467181: NADH dehydrogenase (ubiquinone) 1 beta subcomplex subunit 1 [K03957]
* 119467281: F-type H+-transporting ATPase subunit f [K02130]
* 119467521: F-type H+-transporting ATPase subunit c [K02128]
* 119468946: NADH dehydrogenase (ubiquinone) 1 alpha subcomplex subunit 3 [K03947]
* 119470894: F-type H+-transporting ATPase subunit c [K02128]
* 119471120: NADH dehydrogenase (ubiquinone) 1 alpha subcomplex subunit 4 [K03948]
* 119471644: cytochrome c oxidase subunit 7a [K02270]
* 119472552: cytochrome c oxidase subunit 7c [K02272]
* 119473581: F-type H+-transporting ATPase subunit f [K02130]
* 119473819: NADH dehydrogenase (ubiquinone) 1 alpha subcomplex subunit 5 [K03949]

Compounds on the reference map, across all species
H2O; ATP; NAD+; NADH; Oxygen; ADP; Orthophosphate; Diphosphate; Succinate; H+; Fumarate; Triphosphate

Modules complete in this genome
* NADH dehydrogenase (ubiquinone) Fe-S protein/flavoprotein complex, mitochondria (M00143)
* NADH dehydrogenase (ubiquinone) 1 alpha subcomplex (M00146)
* NADH dehydrogenase (ubiquinone) 1 beta subcomplex (M00147)
* Succinate dehydrogenase (ubiquinone) (M00148)
* V-type ATPase, eukaryotes (M00160)
